Fructose and mannose metabolism in Actinobacillus pleuropneumoniae serovar 9 str CVJ13261
Subsystem of AGORA2 Actinobacillus pleuropneumoniae serovar 9 str CVJ13261, a genome-scale metabolic model of Actinobacillus pleuropneumoniae serovar 9 str CVJ13261, version 2.01. It holds 18 reactions and 33 genes.

- D-Allose + ATP ⇌ ADP + D-Allose 6-phosphate + H+ in the cytosol. ATP:D-allose 6-phosphotransferase, encoded by nagK [WP_005596465.1].
- ATP + Erythritol ⇌ ADP + D-Erythritol 4-phosphate in the cytosol. ATP:erythritol 4-phosphotransferase, encoded by APPSER9_RS01945 or glpK [WP_005596375.1].
- beta-D-fructofuranose 2,6-bisphosphate(4-) + H2O → D-Fructose 6-phosphate + phosphate in the cytosol. Fructose-2, 6-Bisphosphate 2-Phosphatase (EC 3.1.3.46), encoded by APPSER9_RS04010 or APPSER9_RS09270. KEGG R02731; MetaNetX MNXR99466.
- ADP + D-Fructose 6-phosphate ⇌ AMP + D-Fructose 1,6-bisphosphate + H+ in the cytosol. ADP:D-fructose-6-phosphate 1-phosphotransferase, encoded by APPSER9_RS08900 or rbsK [WP_005599115.1].
- D-Mannitol 1-phosphate + NAD+ ⇌ D-Fructose 6-phosphate + H+ + NADH in the cytosol. mannitol-1-phosphate 5-dehydrogenase (EC 1.1.1.17), encoded by (DRF63_RS08940 [WP_005599024.1] or APPSER9_RS08690) or (APPSER9_RS08690 or DRF63_RS08940 [WP_005599024.1]). MetaNetX MNXR83262.
- D-Mannose 6-phosphate ⇌ D-Fructose 6-phosphate in the cytosol. Mannose-6-Phosphate Isomerase (EC 5.3.1.8), encoded by APPSER9_RS07525 or manA [WP_005598573.1]. KEGG R01819; MetaNetX MNXR101382.
- L-fucose ⇌ L-fuculose in the cytosol. L-fucose isomerase (EC 5.3.1.25), encoded by APPSER9_RS08950 or fucI [WP_005599141.1]. MetaNetX MNXR2192.
- ATP + L-fuculose → ADP + L-Fuculose 1-phosphate + H+ in the cytosol. L-fuculokinase (EC 2.7.1.51), encoded by WP_005610760.1 or APPSER9_RS08955. MetaNetX MNXR2193.
- L-Fuculose 1-phosphate ⇌ Dihydroxyacetone phosphate + (S)-lactaldehyde in the cytosol. L-fuculose 1-phosphate aldolase (EC 4.1.2.17), encoded by APPSER9_RS08965. MetaNetX MNXR82812.
- D-Fructose 1-phosphate ⇌ Dihydroxyacetone phosphate + D-Glyceraldehyde in the cytosol. D-Fructose 1-Phosphate D-Glyceraldehyde-3-Phosphate-Lyase (EC 4.1.2.13), encoded by APPSER9_RS06720. Rhea 30854; KEGG R02568; MetaNetX MNXR99460.
- ATP + D-Glyceraldehyde → ADP + Glyceraldehyde 3-phosphate + H+ in the cytosol. Triokinase (EC 2.7.1.28), encoded by APPSER9_RS00785 or DRF63_RS00745 [WP_005595849.1]. KEGG R01059; MetaNetX MNXR104940.
- ATP + L-fucose → ADP + L-Fucose 1-phosphate + H+ in the cytosol. Fucokinase (EC 2.7.1.52), encoded by WP_005609778.1 or APPSER9_RS01790. MetaNetX MNXR99595.
- ATP + D-Mannose → ADP + H+ + D-Mannose 6-phosphate in the cytosol. Hexokinase (D-Mannose:ATP) (EC 2.7.1.1, 2.7.1.7), no gene assigned. Rhea 11031; KEGG R01326; MetaNetX MNXR95795.
- D-Mannose 1-phosphate ⇌ D-Mannose 6-phosphate in the cytosol. Phosphomannomutase (EC 5.4.2.8), encoded by DRF63_RS03215 [WP_005596831.1] or APPSER9_RS03410 or DRF63_RS03495 [WP_005596944.1]. Rhea 11143; KEGG R01818; MetaNetX MNXR101729.
- H2O + NAD+ + Salicylaldehyde ⇌ 2 H+ + NADH + Salicylic acid, o-Hydroxybenzoic acid in the cytosol. salicylaldehyde:NAD+ oxidoreductase, encoded by DRF63_RS06660 [WP_005598190.1] or APPSER9_RS06590 or asd [WP_005595584.1] or APPSER9_RS00095.
- D-glucose ⇌ D-Fructose in the cytosol. xylose isomerase (EC 5.3.1.5), encoded by (APPSER9_RS10100 or xylA [WP_005599638.1]) or (pgi [WP_005598030.1] or APPSER9_RS06135). MetaNetX MNXR93649.
- ATP + D-Fructose → ADP + D-Fructose 6-phosphate + H+ in the cytosol. Hexokinase (D-Fructose:ATP) (EC 2.7.1.1, 2.7.1.4), no gene assigned. KEGG R00867; MetaNetX MNXR100614.
- ATP + D-Fructose → ADP + D-Fructose 1-phosphate + H+ in the cytosol. Ketohexokinase (EC 2.7.1.3), encoded by APPSER9_RS08060. Rhea 18148; KEGG R00866; MetaNetX MNXR100936.